D-ribose degradation in Colletotrichum higginsianum IMI 349063

Class: Carbohydrate metabolism. Proteins placed by automatic annotation (unreviewed entries).

Sub-pathway: D-ribose 5-phosphate from beta-D-ribopyranose
Step 2 of 2: ribokinase (EC 2.7.1.15). Genes: CH63R_04721 (H1UVR2)
  D-ribose + ATP = D-ribose 5-phosphate + ADP + H(+) [RHEA:13697]
